# 22 > 9 > 3 > 1 > 1 > 4

Organism: Solanum tuberosum
Source: MapMan bin assignment (Mercator4 v7, UniTato)

Genes assigned to this bin (1):
- Soltu.DM.03G008440

Identifier: 22.9.3.1.1.4
Parent bin: Vesicle trafficking > autophagosome formation > expansion > ATG8-binding cargo receptor activities > AIM-type ubiquitin-interacting motif
